Organism: Nitrososphaera viennensis EN76, genome GCF_000698785.1 (Nitrososphaerota); 17 of 20 orthologous groups of one pathway present.

- PurF, Glutamine phosphoribosylpyrophosphate amidotransferase (COG0034; EC 2.4.2.14): NVIE_RS03090 (WP_227717455.1, 491 aa), NVIE_RS03615 (WP_075054066.1, 458 aa)
- PurD, Phosphoribosylamine-glycine ligase (COG0151; EC 6.3.4.13): NVIE_RS04230 (WP_075054172.1, 433 aa), NVIE_RS12965 (WP_075055634.1, 423 aa)
- PurN, Folate-dependent phosphoribosylglycinamide formyltransferase (COG0299; EC 2.1.2.2): NVIE_RS07320 (WP_075054688.1, 205 aa)
- PurU, Formyltetrahydrofolate hydrolase (COG0788; EC 3.5.1.10): NVIE_RS04280 (WP_075054180.1, 300 aa)
- PurL1, Phosphoribosylformylglycinamidine (FGAM) synthase, synthetase domain (COG0046; EC 6.3.5.3): NVIE_RS03095 (WP_075053975.1, 735 aa)
- PurL2, Phosphoribosylformylglycinamidine (FGAM) synthase, glutamine amidotransferase domain (COG0047; EC 6.3.5.3): NVIE_RS03100 (WP_075053976.1, 232 aa)
- PurS, Phosphoribosylformylglycinamidine (FGAM) synthase, PurS subunit (COG1828; EC 6.3.5.3): NVIE_RS03110 (WP_075053977.1, 94 aa)
- PurM, Phosphoribosylaminoimidazole (AIR) synthetase (COG0150; EC 6.3.3.1): NVIE_RS07120 (WP_227717525.1, 350 aa)
- PurK, Phosphoribosylaminoimidazole carboxylase (NCAIR synthetase) (COG0026; EC 6.3.4.18): NVIE_RS02545 (WP_227717447.1, 393 aa)
- PurE, Phosphoribosylcarboxyaminoimidazole (NCAIR) mutase (COG0041; EC 5.4.99.18): NVIE_RS02550 (WP_075053879.1, 172 aa), NVIE_RS07710 (WP_227717292.1, 161 aa)
- PurC, Phosphoribosylaminoimidazole-succinocarboxamide (SAICAR) synthase (COG0152; EC 6.3.2.6): NVIE_RS02540 (WP_075053878.1, 279 aa)
- PurB, Adenylosuccinate lyase (COG0015; EC 4.3.2.2): NVIE_RS07380 (WP_075054697.1, 453 aa)
- PurP, Phosphoribosylaminoimidazolecarboxamide-formate ligase (FAICAR synthetase) (COG1759; EC 6.3.4.23): NVIE_RS06910 (WP_227717519.1, 349 aa), NVIE_RS07575 (WP_075054724.1, 366 aa)
- PurA, Adenylosuccinate synthase (COG0104; EC 6.3.4.4): NVIE_RS08295 (WP_075054847.1, 334 aa)
- GuaB, IMP dehydrogenase/GMP reductase (COG0516; EC 1.1.1.205): NVIE_RS11220 (WP_075055329.1, 477 aa)
- GuaA1, GMP synthase, glutamine amidotransferase domain (COG0518; EC 6.3.5.2): NVIE_RS01520 (WP_158435033.1, 228 aa), NVIE_RS02905 (WP_075053942.1, 186 aa), NVIE_RS11175 (WP_174405443.1, 520 aa)
- GuaA2, GMP synthase, PP-ATPase domain/subunit (COG0519; EC 6.3.5.2): NVIE_RS11175 (WP_174405443.1, 520 aa)
Not found in this genome: PurT (COG0027), PurH (COG0138), PurO (COG3363)

Pathway or system: Purine biosynthesis.
